Pathway: Oxidative phosphorylation - Corynebacterium hansenii
KEGG pathway chan00190
Organism: Corynebacterium hansenii (Prokaryotes > Bacteria > Actinomycetota > Corynebacterium)
Projected from a reference pathway through KEGG orthologs, so not all of it need apply to this organism.
Class: Metabolism > Energy metabolism

Reactions:
- Succinate + Quinone => Fumarate + Hydroquinone. Quinone + Succinate <=> Hydroquinone + Fumarate (R02164, EC 1.3.5.1). Catalysed by succinate dehydrogenase flavoprotein subunit: frdA (CHAN_01330); succinate dehydrogenase iron-sulfur subunit: frdB (CHAN_01335); succinate dehydrogenase cytochrome b subunit: sdhC (CHAN_01325).

Other genes on the map:
- appC (CHAN_11640): Cytochrome bd-II ubiquinol oxidase subunit 1 [K00425; EC 7.1.1.7]
- cydB (CHAN_11645): Cytochrome bd-I ubiquinol oxidase subunit 2 [K00426; EC 7.1.1.7]
- ppa (CHAN_12430): Inorganic pyrophosphatase [K01507; EC 3.6.1.1]
- atpB (CHAN_04735): F-type H+-transporting ATPase subunit a [K02108]
- atpF (CHAN_04745): F-type H+-transporting ATPase subunit b [K02109]
- atpE (CHAN_04740): F-type H+-transporting ATPase subunit c [K02110]
- atpA (CHAN_04755): ATP synthase subunit alpha [K02111; EC 7.1.2.2, 7.2.2.1]
- atpD (CHAN_04765): ATP synthase subunit beta [K02112; EC 7.1.2.2, 7.2.2.1]
- atpH (CHAN_04750): F-type H+-transporting ATPase subunit delta [K02113]
- atpC (CHAN_04770): F-type H+-transporting ATPase subunit epsilon [K02114]
- atpG (CHAN_04760): F-type H+-transporting ATPase subunit gamma [K02115]
- ctaB (CHAN_06780): Protoheme IX farnesyltransferase [K02257; EC 2.5.1.141]
- ctaA (CHAN_06790): Heme A synthase [K02259; EC 1.17.99.9]
- ctaD (CHAN_03040): Cytochrome c oxidase subunit 1 [K02274; EC 7.1.1.9]
- ctaC (CHAN_08880): Cytochrome c oxidase subunit 2 precursor [K02275; EC 7.1.1.9]
- ctaE (CHAN_08850): Cytochrome c oxidase subunit 3 [K02276; EC 7.1.1.9]
- CHAN_07340: NADH dehydrogenase-like protein [K03885; EC 1.6.5.9]
- qcrC (CHAN_08855): Menaquinol-cytochrome c reductase cytochrome c subunit [K03889; EC 7.1.1.8]
- aioB (CHAN_08860): Arsenite oxidase subunit AioB precursor [K03890; EC 7.1.1.8]
- petB (CHAN_08865): Cytochrome b6 [K03891; EC 7.1.1.8]
- CHAN_10645: Polyphosphate kinase 2 (PPK2) [K22468; EC 2.7.4.34]
- CHAN_12475: Polyphosphate kinase 2 (PPK2) [K22468; EC 2.7.4.34]
- ctaF (CHAN_08875): Cytochrome c oxidase polypeptide 4 [K27109; EC 7.1.1.9]

Modules complete in this genome:
- Cytochrome bc1 complex respiratory unit (M00151)
- Cytochrome c oxidase, prokaryotes (M00155)
- F-type ATPase, prokaryotes and chloroplasts (M00157)
